One subsystem of AGORA2 Marinospirillum alkaliphilum DSM 21637, a genome-scale metabolic model of Marinospirillum alkaliphilum DSM 21637, version 2.01: 40 reactions and 35 genes.
Reactions are grouped by the subsystem they have in other AGORA2 strains.

1. (R)-2,3-Dihydroxy-3-methylpentanoate:NADP+ oxidoreductase, EC 1.1.1.86
   (R)-2,3-Dihydroxy-3-methylpentanoate + Nicotinamide adenine dinucleotide phosphate <-> (R)-3-Hydroxy-3-methyl-2-oxopentanoate + proton + Nicotinamide adenine dinucleotide phosphate - reduced  (cytoplasm)
   Genes: BT114_RS13970

2. (S)-2-Aceto-2-hydroxybutanoate isomerase, EC 1.1.1.86, 5.4.99.3
   (S)-2-Aceto-2-hydroxybutanoate <-> (R)-3-Hydroxy-3-methyl-2-oxopentanoate  (cytoplasm)
   Genes: BT114_RS13970

3. (S)-2-methylbutanoyl-CoA:enzyme N6-(dihydrolipoyl)lysine S-(2-methylbutanoyl)transferase, EC 2.3.1.168
   2-methylbutanoyl-CoA(4-) + dihydrolipoamide <-> S-(2-Methylbutanoyl)-dihydrolipoamide + Coenzyme A  (cytoplasm)
   Genes: BT114_RS09010

4. 3-methylbutanoyl-CoA:enzyme N6-(dihydrolipoyl)lysine, EC 2.3.1.168
   dihydrolipoamide + Isovaleryl-CoA <-> S-(2-Methylbutanoyl)-dihydrolipoamide + Coenzyme A  (cytoplasm)
   Genes: BT114_RS09010

5. LPAMMBT2, EC 1.2.4.4
   2-Methyl-1-hydroxybutyl-TPP + lipoamide <-> S-(2-Methylbutanoyl)-dihydrolipoamide + Thiamine diphosphate  (cytoplasm)
   Genes: BT114_RS09000 and BT114_RS09005

6. Branched-chain alpha-keto acid dehydrogenase, E1 component, beta subunit (EC 1.2.4.4)
   3-methyl-2-oxobutanoate + proton + Thiamine diphosphate -> 2-Methyl-1-hydroxypropyl-TPP + Carbon dioxide  (cytoplasm)
   Genes: BT114_RS09000 and BT114_RS09005

7. LPAMMPT, EC 1.2.4.4
   2-Methyl-1-hydroxypropyl-TPP + lipoamide <-> S-(2-Methylpropanoyl)-dihydrolipoamide + Thiamine diphosphate  (cytoplasm)
   Genes: BT114_RS09005 and BT114_RS09000

8. 2-methylpropanoyl-coa[c]:enzyme N6-(dihydrolipoyl)lysine, EC 2.3.1.168
   dihydrolipoamide + isobutyryl-CoA(4-) <-> S-(2-Methylpropanoyl)-dihydrolipoamide + Coenzyme A  (cytoplasm)
   Genes: BT114_RS09010

9. 3 methyl 2 oxopentanoate decarboxylase, EC 1.2.4.4
   3-methyl-2-oxopentanoate + proton + Thiamine diphosphate -> 2-Methyl-1-hydroxybutyl-TPP + Carbon dioxide  (cytoplasm)
   Genes: BT114_RS09005 and BT114_RS09000

10. 4-methyl-2-oxopentanoate decarboxylase, EC 1.2.4.4
   4-methyl-2-oxopentanoate + proton + Thiamine diphosphate -> 3-Methyl-1-hydroxybutyl-TPP + Carbon dioxide  (cytoplasm)
   Genes: BT114_RS09000 and BT114_RS09005

11. LPAMMBT, EC 1.2.4.4
   3-Methyl-1-hydroxybutyl-TPP + lipoamide <-> S-(3-Methylbutanoyl)-dihydrolipoamide + Thiamine diphosphate  (cytoplasm)
   Genes: BT114_RS09005 and BT114_RS09000

12. (S)-2-Aceto-2-hydroxybutanoate pyruvate-lyase (carboxylating), EC 2.2.1.6
   2-Oxobutanoate + Hydroxy ethyl Thiamin diphosphate <-> (S)-2-Aceto-2-hydroxybutanoate + Thiamine diphosphate  (cytoplasm)
   Genes: BT114_RS13960 and BT114_RS13955

13. pyruvatethiamin diphosphate acetaldehydetransferase, EC 2.2.1.6
   proton + Pyruvate + Thiamine diphosphate -> Carbon dioxide + Hydroxy ethyl Thiamin diphosphate  (cytoplasm)
   Genes: (BT114_RS13955 and BT114_RS13960) or BT114_RS04595

14. 2-Acetolactate pyruvate-lyase (carboxylating), EC 2.2.1.6
   (S)-2-Acetolactate + Thiamine diphosphate <-> Hydroxy ethyl Thiamin diphosphate + Pyruvate  (cytoplasm)
   Genes: BT114_RS13960 and BT114_RS13955

15. Valine-pyruvate aminotransferase, reversible, EC 2.6.1.66
   Pyruvate + L-valine <-> 3-methyl-2-oxobutanoate + L-alanine  (cytoplasm)
   Genes: BT114_RS04510

16. 3-methyl-2-oxobutanoate synthase, EC 2.3.3.13, 4.1.3.12
   3-Carboxy-3-hydroxy-4-methylpentanoate + Coenzyme A + proton <-> 3-methyl-2-oxobutanoate + Acetyl-CoA + Water  (cytoplasm)
   Genes: BT114_RS12820 or BT114_RS11250

17. Valine Transaminase, EC 2.6.1.42, 2.6.1.6
   2-Oxoglutarate + L-valine <-> 3-methyl-2-oxobutanoate + L-glutamate  (cytoplasm)
   Genes: BT114_RS02665

18. Isoleucine Transaminase, EC 2.6.1.42
   2-Oxoglutarate + L-isoleucine <-> 3-methyl-2-oxopentanoate + L-glutamate  (cytoplasm)
   Genes: BT114_RS02665

19. Leucine Transaminase, EC 2.6.1.42, 2.6.1.6, 2.6.1.67
   2-Oxoglutarate + L-leucine <-> 4-methyl-2-oxopentanoate + L-glutamate  (cytoplasm)
   Genes: BT114_RS02665

20. Lipoamide synthase, EC 1.2.4.1
   S-Acetyldihydrolipoamide + Thiamine diphosphate -> Hydroxy ethyl Thiamin diphosphate + lipoamide  (cytoplasm)
   Genes: BT114_RS04595

21. (S)-2-methylbutanoyl-coa[c]:acceptor 2,3-oxidoreductase, EC 1.3.8.1, 1.3.8.7, 1.3.99.12
   2-methylbutanoyl-CoA(4-) + Flavin adenine dinucleotide oxidized <-> 2-methylcrotonoyl-CoA(4-) + Flavin adenine dinucleotide reduced  (cytoplasm)
   Genes: BT114_RS08275

22. 3-hydroxyisobutyryl-CoA hydrolase, EC 3.1.2.4
   (S)-3-Hydroxyisobutyryl-CoA + Water -> 3-hydroxy-2-methylpropanoate + Coenzyme A + proton  (cytoplasm)
   Genes: BT114_RS08265

23. 3 hydroxyisobutyrate dehydrogenase, EC 1.1.1.31
   3-hydroxy-2-methylpropanoate + Nicotinamide adenine dinucleotide -> 2-methyl-3-oxopropanoate + proton + Nicotinamide adenine dinucleotide - reduced  (cytoplasm)
   Genes: BT114_RS08260 or BT114_RS12410 or BT114_RS10835 or BT114_RS05315 or BT114_RS14735

24. methylmalonate-semialdehyde dehydrogenase, EC 1.2.1.27
   2-methyl-3-oxopropanoate + Coenzyme A + Nicotinamide adenine dinucleotide -> Carbon dioxide + Nicotinamide adenine dinucleotide - reduced + Propanoyl-CoA  (cytoplasm)
   Genes: BT114_RS11810

25. (S)-2-methylbutanoyl-CoA:oxygen 2,3-oxidoreductase, EC 1.3.8.1
   2 2-methylbutanoyl-CoA(4-) + O2 -> 2 2-methylcrotonoyl-CoA(4-) + 2 Water  (cytoplasm)
   Genes: BT114_RS05290 or BT114_RS04170 or BT114_RS12405

26. 3-Methylbutanoyl-CoA:(acceptor) 2,3-oxidoreductase, EC 1.3.8.4
   Flavin adenine dinucleotide oxidized + Isovaleryl-CoA <-> 3-methylbut-2-enoyl-CoA(4-) + Flavin adenine dinucleotide reduced  (cytoplasm)
   Genes: BT114_RS08510

27. Methylcrotonyl-CoA carboxylase, EC 6.4.1.4
   3-methylbut-2-enoyl-CoA(4-) + ATP + Bicarbonate <-> trans-3-methylglutaconyl-CoA(5-) + ADP + proton + hydrogenphosphate  (cytoplasm)
   Genes: BT114_RS08530 or (unknown gene and BT114_RS08515)

28. (S)-3-Hydroxy-3-methylglutaryl-CoA hydro-lyase, EC 4.2.1.18
   Hydroxymethylglutaryl-CoA <-> trans-3-methylglutaconyl-CoA(5-) + Water  (cytoplasm)
   Genes: BT114_RS08520

29. acyl-CoA dehydrogenase (Isobutiryl-CoA), EC 1.3.8.1
   2 isobutyryl-CoA(4-) + O2 -> 2 2-Methylprop-2-enoyl-CoA + 2 Water  (cytoplasm)
   Genes: BT114_RS04170 or BT114_RS12405

30. 2-Methylpropanoyl-coa[c]:(acceptor) 2,3-oxidoreductase, EC 1.3.8.1, 1.3.8.7, 1.3.99.12
   Flavin adenine dinucleotide oxidized + isobutyryl-CoA(4-) <-> 2-Methylprop-2-enoyl-CoA + Flavin adenine dinucleotide reduced  (cytoplasm)
   Genes: BT114_RS08275

31. dihydroxy-acid dehydratase (2,3-dihydroxy-3-methylbutanoate), EC 4.2.1.9
   (R)-2,3-Dihydroxy-3-methylbutanoate -> 3-methyl-2-oxobutanoate + Water  (cytoplasm)
   Genes: BT114_RS04010

32. Dihydroxy-acid dehydratase (2,3-dihydroxy-3-methylpentanoate), EC 4.2.1.9
   (R)-2,3-Dihydroxy-3-methylpentanoate -> 3-methyl-2-oxopentanoate + Water  (cytoplasm)
   Genes: BT114_RS04010

33. 3-isopropylmalate dehydrogenase (EC 1.1.1.85)
   3-Carboxy-2-hydroxy-4-methylpentanoate + Nicotinamide adenine dinucleotide <-> 3-Carboxy-4-methyl-2-oxopentanoate + proton + Nicotinamide adenine dinucleotide - reduced  (cytoplasm)
   Genes: BT114_RS08485

34. 3-isopropylmalate dehydratase, EC 4.2.1.33
   3-Carboxy-2-hydroxy-4-methylpentanoate <-> 2-Isopropylmaleate + Water  (cytoplasm)
   Genes: BT114_RS08490 or BT114_RS08495 or (BT114_RS08490 and BT114_RS08495)

35. 2-isopropylmalate hydratase, EC 4.2.1.33
   2-Isopropylmaleate + Water <-> 3-Carboxy-3-hydroxy-4-methylpentanoate  (cytoplasm)
   Genes: BT114_RS08490 or BT114_RS08495 or (BT114_RS08495 and BT114_RS08490)

36. ketol-acid reductoisomerase (2,3-dihydroxy-3-methylbutanoate), EC 1.1.1.86
   (R)-2,3-Dihydroxy-3-methylbutanoate + Nicotinamide adenine dinucleotide phosphate <-> (S)-2-Acetolactate + proton + Nicotinamide adenine dinucleotide phosphate - reduced  (cytoplasm)
   Genes: BT114_RS13970

37. (S)-2-Acetolactate isomerase, EC 5.4.99.3, 1.1.1.86
   (S)-2-Acetolactate <-> 2-Oxo-3-hydroxyisovalerate  (cytoplasm)
   Genes: BT114_RS13970

38. ketol-acid reductoisomerase (2,3-dihydroxy-3-methylbutanoate), EC 1.1.1.86
   (R)-2,3-Dihydroxy-3-methylbutanoate + Nicotinamide adenine dinucleotide phosphate <-> 2-Oxo-3-hydroxyisovalerate + proton + Nicotinamide adenine dinucleotide phosphate - reduced  (cytoplasm)
   Genes: BT114_RS13970

39. 2-Methylacetyl-CoA thiolase, EC 2.3.1.16
   2-methylacetoacetyl-CoA(4-) + Coenzyme A -> Acetyl-CoA + Propanoyl-CoA  (cytoplasm)
   Genes: BT114_RS04165 or BT114_RS06950 or BT114_RS12425 or BT114_RS10840 or BT114_RS14730

40. methylmalonate-semialdehyde dehydrogenase (malonic semialdehyde), EC 1.2.1.27
   Coenzyme A + 3-oxopropanoate + Nicotinamide adenine dinucleotide -> Acetyl-CoA + Carbon dioxide + Nicotinamide adenine dinucleotide - reduced  (cytoplasm)
   Genes: BT114_RS11810

Genes: BT114_RS13970, BT114_RS09010, BT114_RS08275, BT114_RS08265, BT114_RS09000, BT114_RS09005, BT114_RS12820, BT114_RS11250, BT114_RS13960, BT114_RS13955, BT114_RS04595, BT114_RS05290, BT114_RS04170, BT114_RS12405, BT114_RS08510, BT114_RS04010, BT114_RS08260, BT114_RS12410, BT114_RS10835, BT114_RS05315, BT114_RS14735, BT114_RS02665, BT114_RS08485, BT114_RS08490, BT114_RS08495, BT114_RS04165, BT114_RS06950, BT114_RS12425, BT114_RS10840, BT114_RS14730, BT114_RS08530, BT114_RS08515, BT114_RS08520, BT114_RS11810, BT114_RS04510

Subsystem: Valine, leucine, and isoleucine metabolism